Organism: Dioscorea dumetorum
Source: MapMan bin assignment (PLAZA 5.0)

Scaffold nucleoporin (2):
DDU521G0341, DDU634G0003

Scaffold nucleoporin (1):
DDU273G0207

Scaffold nucleoporin (2):
DDU420G0021, DDU440G0145

Scaffold nucleoporin (2):
DDU482G0073, DDU012G0003

MapMan bin: Protein translocation > nucleus > nucleocytoplasmic transport > nuclear pore complex (NPC) > inner ring
Identifier: 23.5.1.1.2
Parent bin: Protein translocation > nucleus > nucleocytoplasmic transport > nuclear pore complex (NPC)
Child terms with annotated genes: Protein translocation > nucleus > nucleocytoplasmic transport > nuclear pore complex (NPC) > inner ring > scaffold nucleoporin (NUP205) (2); Protein translocation > nucleus > nucleocytoplasmic transport > nuclear pore complex (NPC) > inner ring > scaffold nucleoporin (NUP188) (1); Protein translocation > nucleus > nucleocytoplasmic transport > nuclear pore complex (NPC) > inner ring > scaffold nucleoporin (NUP155) (2); Protein translocation > nucleus > nucleocytoplasmic transport > nuclear pore complex (NPC) > inner ring > scaffold nucleoporin (CPR5) (2)
